Pathway: Styrene degradation - Lacticaseibacillus rhamnosus GG
KEGG pathway lrh00643
Organism: Lacticaseibacillus rhamnosus GG (Prokaryotes > Bacteria > Bacilli > Lacticaseibacillus)
The steps and any description are KEGG's general ones. This genome's genes are matched to them by orthology.
Class: Metabolism > Xenobiotics biodegradation and metabolism

## Reactions
* Acrylamide => Acrylic acid. Acrylic acid + Ammonia <=> Acrylamide + H2O (R05551, EC 3.5.1.4). Catalysed by amidase: amiC (LGG_02292).
* 3-Vinylcatechol => 2-Hydroxy-6-oxoocta-2,4,7-trienoate. 3-Vinylcatechol + Oxygen <=> 2-Hydroxy-6-oxoocta-2,4,7-trienoate (R05404, EC 1.13.11.2). Catalysed by catechol 2,3-dioxygenase: LGG_01166.
* 2-Phenylacetamide => Phenylacetic acid. 2-Phenylacetamide + H2O <=> Phenylacetic acid + Ammonia (R02540, EC 3.5.1.4). Catalysed by amidase: amiC.
